Pathway: Porphyrin metabolism - Leuconostoc sp. C2
KEGG pathway lec00860
Organism: Leuconostoc sp. C2 (Prokaryotes > Bacteria > Bacilli > Leuconostoc)
Derived from the reference map by orthology, which does not show that the pathway is active here.
Class: Metabolism > Metabolism of cofactors and vitamins

Porphyrins are a group of chemical compounds with the backbone ring structure consisting of four linked pyrrole units. Metal complexes of porphyrins, as well as those of corrinoids with the one-carbon shorter ring structure, play important biological roles. They include iron-containing heme, magnesium-containing chlorophyll, nickel-containing coenzyme F430 and cobalt-containing cobamide (such as vitamin B12 coenzyme) as shown in this map.

Reactions
* Uroporphyrinogen III => Coproporphyrinogen III. Uroporphyrinogen III <=> Coproporphyrinogen III + 4 CO2 (R03197, EC 4.1.1.37). Catalysed by uroporphyrinogen decarboxylase: LGMK_05855, LGMK_05860.
* Uroporphyrinogen I => Coproporphyrinogen I. Uroporphyrinogen I <=> Coproporphyrinogen I + 4 CO2 (R04972, EC 4.1.1.37). Catalysed by uroporphyrinogen decarboxylase: LGMK_05855, LGMK_05860.
